A KEGG organism pathway
Organism: Pseudoalteromonas piscicida (Prokaryotes > Bacteria > other Gammaproteobacteria > Pseudoalteromonas)
The steps and any description are KEGG's general ones. This genome's genes are matched to them by orthology.

## Reactions
  Propenoyl-CoA <=> 3-Hydroxypropionyl-CoA. 3-Hydroxypropionyl-CoA <=> Propenoyl-CoA + H2O (R03045, EC 4.2.1.17). Catalysed by 3-hydroxyacyl-CoA dehydrogenase / enoyl-CoA hydratase / 3-hydroxybutyryl-CoA epimerase: B1L02_19255; 3-hydroxyacyl-CoA dehydrogenase / enoyl-CoA hydratase / 3-hydroxybutyryl-CoA epimerase / enoyl-CoA isomerase: B1L02_00050.
  3-Oxopropanoate => Acetyl-CoA. 3-Oxopropanoate + CoA + NAD+ <=> Acetyl-CoA + CO2 + NADH + H+ (R00705, EC 1.2.1.18, 1.2.1.27). Catalysed by malonate-semialdehyde dehydrogenase (acetylating) / methylmalonate-semialdehyde dehydrogenase: mmsA (B1L02_09215).
  3-Oxopropanoate => Acetyl-CoA. 3-Oxopropanoate + CoA + NADP+ <=> Acetyl-CoA + CO2 + NADPH + H+ (R00706, EC 1.2.1.18). Catalysed by malonate-semialdehyde dehydrogenase (acetylating) / methylmalonate-semialdehyde dehydrogenase: mmsA.
  beta-Alanine => Pantothenate. ATP + (R)-Pantoate + beta-Alanine <=> AMP + Diphosphate + Pantothenate (R02473, EC 6.3.2.1). Catalysed by pantoate--beta-alanine ligase: B1L02_02090.
  3-Ureidopropionate <=> beta-Alanine. 3-Ureidopropionate + H2O <=> beta-Alanine + CO2 + Ammonia (R00905, EC 3.5.1.6). Catalysed by beta-ureidopropionase / N-carbamoyl-L-amino-acid hydrolase: B1L02_17860.

Name of this pathway: beta-Alanine metabolism - Pseudoalteromonas piscicida
KEGG pathway ppis00410
Class: Metabolism > Metabolism of other amino acids
